Pathway: Non-small cell lung cancer - Myotis davidii (David's myotis)
KEGG pathway myd05223
Organism: Myotis davidii (David's myotis) (Eukaryotes > Animals > Mammals > Chiroptera)
Projected from a reference pathway through KEGG orthologs, so not all of it need apply to this organism.
Class: Human Diseases > Cancer: specific types

Interactions and regulation (reference wiring, genes placed by orthology)
Retinoate/9-cis-Retinoic acid has lost its interaction with the complex of RARB + RXRA/RXRB/RXRG.
The complex of RASSF1 + RASSF5 has lost its interaction with STK4.
The complex of CDK4/CDK6 + CCND1 phosphorylates RB1.
KRAS activates RASSF1, PIK3CA group (PIK3CA, PIK3CB, PIK3CD, PIK3R1, PIK3R3, PIK3R2) and BRAF/RAF1/ARAF.
RASSF1 binds RASSF5.
RASSF1 has lost its interaction with CCND1.
PIK3CA group activates Phosphatidylinositol-3,4,5-trisphosphate.
Phosphatidylinositol-3,4,5-trisphosphate activates AKT3/AKT2 and PDPK1.
PDPK1 activates AKT3/AKT2 by phosphorylation.
AKT3/AKT2 inhibits BAD, CASP9 and FOXO3 by phosphorylation.
BRAF/RAF1/ARAF activates MAP2K1/MAP2K2 by phosphorylation.
MAP2K1/MAP2K2 activates MAPK1/MAPK3 by phosphorylation.
MAPK1/MAPK3 induces expression of CCND1.
E2F1/E2F2/E2F3 dissociates from RB1.
EGF activates EGFR and ERBB2.
ERBB2 activates GRB2 and PIK3CA/PIK3CB/PIK3CD.
ERBB2 activates PLCG1/PLCG2 by phosphorylation.
GRB2 activates SOS2/SOS1.
SOS2/SOS1 activates HRAS/KRAS/NRAS.
HRAS/KRAS/NRAS activates BRAF/RAF1/ARAF.
PLCG1/PLCG2 activates Calcium cation and Diacylglycerol.
Diacylglycerol activates PRKCA/PRKCB/PRKCG.
PRKCA/PRKCB/PRKCG activates BRAF/RAF1/ARAF.
Calcium cation activates PRKCA/PRKCB/PRKCG.
PIK3CA/PIK3CB/PIK3CD activates Phosphatidylinositol-3,4,5-trisphosphate.
EGFR activates GRB2 and PIK3CA/PIK3CB/PIK3CD.
EGFR activates PLCG1/PLCG2 by phosphorylation.
TGFA activates EGFR and ERBB2.
HGF activates 102753524 [MET].
102753524 [MET] activates GRB2 and PIK3CA/PIK3CB/PIK3CD.
TP53 has lost its interaction with CDKN1A, GADD45B/GADD45A/GADD45G, BAX, BAK1, DDB2 and POLK.
EML4/ALK activates PIK3CA/PIK3CB/PIK3CD and JAK3.
EML4/ALK indirectly activates HRAS/KRAS/NRAS.
JAK3 activates STAT3/STAT5A by phosphorylation.
KIF5B group (KIF5B, KIF5A, KIF5C, RET) is linked to HRAS/KRAS/NRAS (relation type not given).

Genes
PIK3CA (102758951): phosphatidylinositol-4,5-bisphosphate 3-kinase catalytic subunit alpha [K00922; EC 2.7.1.153]
PIK3CB (102764343): phosphatidylinositol-4,5-bisphosphate 3-kinase catalytic subunit beta [K00922; EC 2.7.1.153]
PIK3CD (102766356): phosphatidylinositol-4,5-bisphosphate 3-kinase catalytic subunit delta [K00922; EC 2.7.1.153]
PLCG1 (102756475): phospholipase C gamma 1 [K01116; EC 3.1.4.11]
102761500: bis(5'-adenosyl)-triphosphatase [K01522; EC 3.6.1.29]
FHIT (102773714): fragile histidine triad [K01522; EC 3.6.1.29]
CDK4 (102758995): cyclin dependent kinase 4 [K02089; EC 2.7.11.22]
CDK6 (102760528): cyclin dependent kinase 6 [K02091; EC 2.7.11.22]
BAD (102771665): BCL2 associated agonist of cell death [K02158]
BAX (102761803): BCL2 associated X, apoptosis regulator [K02159]
PIK3R1 (102753036): phosphoinositide-3-kinase regulatory subunit 1 [K02649]
PIK3R3 (102760468): phosphoinositide-3-kinase regulatory subunit 3 [K02649]
PIK3R2 (102763670): phosphoinositide-3-kinase regulatory subunit 2 [K02649]
PRKCA (102765661): protein kinase C alpha [K02677; EC 2.7.11.13]
HRAS (102762537): HRas proto-oncogene, GTPase [K02833]
SOS2 (102763262): SOS Ras/Rho guanine nucleotide exchange factor 2 [K03099]
SOS1 (102768105): SOS Ras/Rac guanine nucleotide exchange factor 1 [K03099]
POLK (102767828): DNA polymerase kappa [K03511; EC 2.7.7.7]
EGF (102758044): epidermal growth factor [K04357]
EGFR (102775204): epidermal growth factor receptor [K04361; EC 2.7.10.1]
GRB2 (102754991): growth factor receptor bound protein 2 [K04364]
BRAF (102760422): B-Raf proto-oncogene, serine/threonine kinase [K04365; EC 2.7.11.1]
RAF1 (102772748): Raf-1 proto-oncogene, serine/threonine kinase [K04366; EC 2.7.11.1]
MAP2K1 (102763997): mitogen-activated protein kinase kinase 1 [K04368; EC 2.7.12.2]
MAP2K2 (102757282): mitogen-activated protein kinase kinase 2 [K04369; EC 2.7.12.2]
MAPK1 (102769037): mitogen-activated protein kinase 1 [K04371; EC 2.7.11.24]
MAPK3 (102775211): mitogen-activated protein kinase 3 [K04371; EC 2.7.11.24]
CASP9 (102759481): caspase 9 [K04399; EC 3.4.22.62]
GADD45B (102751752): growth arrest and DNA damage inducible beta [K04402]
GADD45A (102752386): growth arrest and DNA damage inducible alpha [K04402]
GADD45G (102771581): growth arrest and DNA damage inducible gamma [K04402]
STK4 (102769615): serine/threonine kinase 4 [K04411]
TP53 (102759012): tumor protein p53 [K04451]
AKT3 (102772266): AKT serine/threonine kinase 3 [K04456; EC 2.7.11.1]
AKT2 (102773065): AKT serine/threonine kinase 2 [K04456; EC 2.7.11.1]
CCND1 (102759793): cyclin D1 [K04503]
STAT3 (102752037): signal transducer and activator of transcription 3 [K04692]
ERBB2 (102771013): erb-b2 receptor tyrosine kinase 2 [K05083; EC 2.7.10.1]
102753524: hepatocyte growth factor receptor [K05099; EC 2.7.10.1]
ALK (102759675): anaplastic lymphoma receptor tyrosine kinase [K05119; EC 2.7.10.1]
RET (102766212): ret proto-oncogene [K05126; EC 2.7.10.1]
HGF (102765945): hepatocyte growth factor [K05460]
PLCG2 (102773476): phospholipase C gamma 2 [K05859; EC 3.1.4.11]
PDPK1 (102756818): 3-phosphoinositide dependent protein kinase 1 [K06276; EC 2.7.11.1]
RB1 (102766251): RB transcriptional corepressor 1 [K06618]
E2F3 (102768307): E2F transcription factor 3 [K06620]
CDKN1A (102773038): cyclin dependent kinase inhibitor 1A [K06625]
KRAS (102762284): KRAS proto-oncogene, GTPase [K07827]
NRAS (102761492): neuroblastoma RAS viral oncogene homolog [K07828]
RASSF5 (102752605): Ras association domain family member 5 [K08015]
RXRA (102762226): retinoid X receptor alpha [K08524]
RXRB (102766946): retinoid X receptor beta [K08525]
RXRG (102765652): retinoid X receptor gamma [K08526]
RARB (102759417): retinoic acid receptor beta [K08528]
TGFA (102768972): transforming growth factor alpha [K08774]
ARAF (102755690): A-Raf proto-oncogene, serine/threonine kinase [K08845; EC 2.7.11.1]
E2F2 (102755439): E2F transcription factor 2 [K09389]
FOXO3 (102751393): forkhead box O3 [K09408]
RASSF1 (102772803): Ras association domain-containing protein 1 [K09850]
DDB2 (102756511): damage specific DNA binding protein 2 [K10140]
KIF5B (102754863): kinesin family member 5B [K10396; EC 5.6.1.3]
KIF5A (102762036): kinesin family member 5A [K10396; EC 5.6.1.3]
KIF5C (102772041): kinesin family member 5C [K10396; EC 5.6.1.3]
JAK3 (102767426): Janus kinase 3 [K11218; EC 2.7.10.2]
STAT5A (102762493): signal transducer and activator of transcription 5A [K11223]
BAK1 (102764949): BCL2 antagonist/killer 1 [K14021]
EML4 (102765378): echinoderm microtubule-associated protein-like 4 [K15420]
E2F1 (102759026): E2F transcription factor 1 [K17454]
PRKCB (102757004): protein kinase C beta [K19662; EC 2.7.11.13]
PRKCG (102756030): protein kinase C gamma [K19663; EC 2.7.11.13]
